Lipoate biosynthesis in Thermosphaera aggregans DSM 11486

Genome GCF_000092185.1 (Crenarchaeota); 1 of 3 orthologous groups present.

- LplA, Lipoate-protein ligase A (COG0095; EC 6.3.1.20): TAGG_RS01705 (WP_013129205.1, 262 aa), TAGG_RS03885 (WP_013129649.1, 251 aa)
Not found in this genome: LipA (COG0320), LipB (COG0321)
